A KEGG organism pathway
Organism: Geobacillus kaustophilus (Prokaryotes > Bacteria > Bacilli > Geobacillus)
Projected from a reference pathway through KEGG orthologs, so not all of it need apply to this organism.

Reactions
- Acrylamide => Acrylic acid. Acrylic acid + Ammonia <=> Acrylamide + H2O (R05551, EC 3.5.1.4). Catalysed by amidase: GK2270.
- 2-Phenylacetamide => Phenylacetic acid. 2-Phenylacetamide + H2O <=> Phenylacetic acid + Ammonia (R02540, EC 3.5.1.4). Catalysed by amidase: GK2270.

The pathway described above: Styrene degradation - Geobacillus kaustophilus
KEGG pathway gka00643
Class: Metabolism > Xenobiotics biodegradation and metabolism
